Organism: Cucumis sativus
Source: MapMan bin assignment (MapMan store resource 536)

Type-I prenyltransferase heterodimer (3):
csav3_3g042430 csav3_4g003310 csav3_5g026490

Farnesylcysteine recycling (3):
csav3_4g030380 csav3_4g034210 csav3_1g036440

MapMan bin: Protein modification > lipidation > Cys-linked prenylation
Identifier: 18.3.2
Parent bin: Protein modification > lipidation
Child terms with annotated genes: Protein modification > lipidation > Cys-linked prenylation > type-I protein prenyltransferase heterodimer (3); Protein modification > lipidation > Cys-linked prenylation > farnesylcysteine recycling (3)
